A KEGG organism pathway
Organism: Physeter macrocephalus (sperm whale) (Eukaryotes > Animals > Mammals > Artiodactyla)
Genes are placed on KEGG's reference pathway by orthology. The organism may not use every step.

Reactions:
- UDP-alpha-D-galactose + Procollagen 5-hydroxy-L-lysine <=> UDP + 5-(D-Galactosyloxy)-L-lysine-procollagen (R03380, EC 2.4.1.50). Catalysed by collagen beta-1,O-galactosyltransferase: COLGALT1 (102987612), COLGALT2 (102989210); lysyl hydroxylase/galactosyltransferase/glucosyltransferase: PLOD3 (102994038).
- UDP-glucose + 5-(D-Galactosyloxy)-L-lysine-procollagen <=> UDP + 1,2-D-Glucosyl-5-D-(galactosyloxy)-L-lysine-procollagen (R04491, EC 2.4.1.66). Catalysed by lysyl hydroxylase/galactosyltransferase/glucosyltransferase: PLOD3.
- UDP-N-acetyl-D-galactosamine + [Protein]-L-serine <=> UDP + Tn antigen (R05907, EC 2.4.1.41). Catalysed by polypeptide N-acetylgalactosaminyltransferase: GALNT13 (102973283), GALNT6 (102974631), GALNT8 (102978632), GALNT12 (102979731), GALNTL5 (102980535), GALNT14 (102981107), GALNT1 (102983102), GALNT10 (102983655), GALNT15 (102985384), GALNT2 (102985413), GALNT18 (102985655), GALNT3 (102987103), GALNT9 (102989078), GALNT7 (102990409), GALNTL6 (102990672), GALNT5 (102990786), GALNT17 (102990889), GALNT4 (102991336), GALNT11 (102992059), GALNT16 (102993993).
- UDP-D-galactose + Tn antigen <=> UDP + Thomsen-Friedenreich antigen (R05908, EC 2.4.1.122). Catalysed by glycoprotein-N-acetylgalactosamine 3-beta-galactosyltransferase: C1GALT1 (102983236); C1GALT1-specific chaperone 1: C1GALT1C1 (102975797).
- Dolichyl phosphate D-mannose + [Protein]-L-serine <=> Dolichyl phosphate + G13027 (R07620, EC 2.4.1.109). Catalysed by dolichyl-phosphate-mannose-protein mannosyltransferase: POMT2 (102981095), POMT1 (102994817).
- UDP-D-xylose + G13051 <=> UDP + G03532 (R09290, EC 2.4.2.42). Catalysed by UDP-D-xylose:beta-D-glucoside alpha-1,3-D-xylosyltransferase: GXYLT2 (102980719), GXYLT1 (102985794).
- GDP-L-fucose + [Protein]-L-serine <=> GDP + G13052 (R09295, EC 2.4.1.221). Catalysed by peptide-O-fucosyltransferase: POFUT1 (102978726), POFUT2 (102981352).
- UDP-N-acetyl-D-glucosamine + G13052 <=> UDP + G13053 (R09296, EC 2.4.1.222). Catalysed by fringe: RFNG (102977711), MFNG (102989837), LFNG (102990636).
- CMP-N-acetylneuraminate + G13054 <=> CMP + G05914 (R09297, EC 2.4.3.6). Catalysed by N-acetyllactosaminide alpha-2,3-sialyltransferase (sialyltransferase 6): ST3GAL3 (102989838).
- CMP-N-acetylneuraminate + G13054 <=> CMP + G10982 (R09298, EC 2.4.3.1). Catalysed by beta-galactoside alpha-2,6-sialyltransferase (sialyltransferase 1): ST6GAL1 (102992136); beta-galactoside alpha-2,6-sialyltransferase (sialyltransferase 2): ST6GAL2 (102984003).
- UDP-D-galactose + G13053 <=> UDP + G13054 (R09299, EC 2.4.1.-). Catalysed by beta-1,4-galactosyltransferase 1: B4GALT1 (102981888); beta-1,4-galactosyltransferase 2: B4GALT2 (102991108); beta-1,4-galactosyltransferase 3: B4GALT3 (102991770).
- UDP-N-acetyl-D-glucosamine + [Protein]-L-serine <=> UDP + G12573 (R09304, EC 2.4.1.255). Catalysed by protein O-GlcNAc transferase: OGT (102980503), 112062676, 112062679, 112062703; EGF domain-specific O-GlcNAc transferase: EOGT (102974565).
- UDP-D-glucose + [Protein]-L-serine <=> UDP + G13051 (R09315, EC 2.4.1.376). Catalysed by EGF-domain serine glucosyl/xylosyltransferase: POGLUT1 (102976502).
- UDP-D-glucose + G13052 <=> UDP + G10981 (R09316, EC 2.4.1.-). Catalysed by UDP-glucose:O-linked fucose beta-1,3-glucosyltransferase: B3GLCT (102986963).
- UDP-D-xylose + G03532 <=> UDP + G10913 (R12637, EC 2.4.2.62). Catalysed by xylosyl alpha-1,3-xylosyltransferase: XXYLT1 (102990205).

Other genes on the map:
- POFUT3 (102979817): peptide-O-fucosyltransferase [K09669; EC 2.4.1.221]
- POFUT4 (102974984): peptide-O-fucosyltransferase [K11257; EC 2.4.1.221]

Name of this pathway: Other types of O-glycan biosynthesis - Physeter macrocephalus (sperm whale)
KEGG pathway pcad00514
Class: Metabolism > Glycan biosynthesis and metabolism

O-linked glycosylation is the attachment of monosaccharides to the hydroxyl groups of amino acids, mostly serine and threonine, and is found in eukaryotes, archaea and bacteria. O-glycans exhibit diverse types of modifications where the innermost monosaccharide is N-acetylgalactosamine (map00512), mannose in mammals (map00515), and others (this map) including N-acetylglucosamine, fucose, glucose, galactose, mannose in yeast and arabinose in plants.
